A KEGG organism pathway
Organism: Pseudolysobacter antarcticus (Prokaryotes > Bacteria > other Gammaproteobacteria > Pseudolysobacter)
Derived from the reference map by orthology, which does not show that the pathway is active here.
Only part of this genome's gene assignments is listed here.

Reaction sequence 1:
Step 1: Palmitoyl-CoA => trans-Hexadec-2-enoyl-CoA. Palmitoyl-CoA + FAD <=> trans-Hexadec-2-enoyl-CoA + FADH2 (R01279, EC 1.3.8.7). Catalysed by acyl-CoA dehydrogenase: ELE36_19575.
Step 2: trans-Hexadec-2-enoyl-CoA <=> (S)-3-Hydroxyhexadecanoyl-CoA. (S)-3-Hydroxyhexadecanoyl-CoA <=> trans-Hexadec-2-enoyl-CoA + H2O (R04738, EC 4.2.1.17). Catalysed by 3-hydroxyacyl-CoA dehydrogenase / enoyl-CoA hydratase / 3-hydroxybutyryl-CoA epimerase: ELE36_09280.
Step 3: (S)-3-Hydroxyhexadecanoyl-CoA <=> 3-Oxopalmitoyl-CoA. (S)-3-Hydroxyhexadecanoyl-CoA + NAD+ <=> 3-Oxopalmitoyl-CoA + NADH + H+ (R04737, EC 1.1.1.35). Catalysed by 3-hydroxyacyl-CoA dehydrogenase / enoyl-CoA hydratase / 3-hydroxybutyryl-CoA epimerase: ELE36_09280; 3-hydroxyacyl-CoA dehydrogenase: ELE36_09865, ELE36_19580.
Step 4: 3-Oxopalmitoyl-CoA <=> Tetradecanoyl-CoA + Acetyl-CoA. Tetradecanoyl-CoA + Acetyl-CoA <=> CoA + 3-Oxopalmitoyl-CoA (R03991, EC 2.3.1.16). Catalysed by acetyl-CoA acyltransferase: ELE36_09860.
Step 5: Tetradecanoyl-CoA => trans-Tetradec-2-enoyl-CoA. Tetradecanoyl-CoA + FAD <=> trans-Tetradec-2-enoyl-CoA + FADH2 (R03990, EC 1.3.8.7). Catalysed by acyl-CoA dehydrogenase: ELE36_19575.
Step 6: trans-Tetradec-2-enoyl-CoA <=> (S)-3-Hydroxytetradecanoyl-CoA. (S)-3-Hydroxytetradecanoyl-CoA <=> trans-Tetradec-2-enoyl-CoA + H2O (R04740, EC 4.2.1.17). Catalysed by 3-hydroxyacyl-CoA dehydrogenase / enoyl-CoA hydratase / 3-hydroxybutyryl-CoA epimerase: ELE36_09280.
Step 7: (S)-3-Hydroxytetradecanoyl-CoA <=> 3-Oxotetradecanoyl-CoA. (S)-3-Hydroxytetradecanoyl-CoA + NAD+ <=> 3-Oxotetradecanoyl-CoA + NADH (R04739, EC 1.1.1.35). Catalysed by 3-hydroxyacyl-CoA dehydrogenase / enoyl-CoA hydratase / 3-hydroxybutyryl-CoA epimerase: ELE36_09280; 3-hydroxyacyl-CoA dehydrogenase: ELE36_09865, ELE36_19580.
Step 8: 3-Oxotetradecanoyl-CoA <=> Lauroyl-CoA + Acetyl-CoA. Lauroyl-CoA + Acetyl-CoA <=> CoA + 3-Oxotetradecanoyl-CoA (R03858, EC 2.3.1.16). Catalysed by acetyl-CoA acyltransferase: ELE36_09860.
Step 9: Lauroyl-CoA => 2-trans-Dodecenoyl-CoA. Lauroyl-CoA + FAD <=> 2-trans-Dodecenoyl-CoA + FADH2 (R03857, EC 1.3.8.7). Catalysed by acyl-CoA dehydrogenase: ELE36_19575.
Step 10: 2-trans-Dodecenoyl-CoA <=> (S)-3-Hydroxydodecanoyl-CoA. (S)-3-Hydroxydodecanoyl-CoA <=> 2-trans-Dodecenoyl-CoA + H2O (R04170, EC 4.2.1.17). Catalysed by 3-hydroxyacyl-CoA dehydrogenase / enoyl-CoA hydratase / 3-hydroxybutyryl-CoA epimerase: ELE36_09280.
Step 11: (S)-3-Hydroxydodecanoyl-CoA <=> 3-Oxododecanoyl-CoA. (S)-3-Hydroxydodecanoyl-CoA + NAD+ <=> 3-Oxododecanoyl-CoA + NADH + H+ (R04741, EC 1.1.1.35). Catalysed by 3-hydroxyacyl-CoA dehydrogenase / enoyl-CoA hydratase / 3-hydroxybutyryl-CoA epimerase: ELE36_09280; 3-hydroxyacyl-CoA dehydrogenase: ELE36_09865, ELE36_19580.
Step 12: 3-Oxododecanoyl-CoA <=> Decanoyl-CoA + Acetyl-CoA. Decanoyl-CoA + Acetyl-CoA <=> CoA + 3-Oxododecanoyl-CoA (R04742, EC 2.3.1.16). Catalysed by acetyl-CoA acyltransferase: ELE36_09860.
Step 13: Decanoyl-CoA => trans-Dec-2-enoyl-CoA. Decanoyl-CoA + FAD <=> trans-Dec-2-enoyl-CoA + FADH2 (R04754, EC 1.3.8.7). Catalysed by acyl-CoA dehydrogenase: ELE36_19575.
Step 14: trans-Dec-2-enoyl-CoA <=> (S)-Hydroxydecanoyl-CoA. (S)-Hydroxydecanoyl-CoA <=> trans-Dec-2-enoyl-CoA + H2O (R04744, EC 4.2.1.17). Catalysed by 3-hydroxyacyl-CoA dehydrogenase / enoyl-CoA hydratase / 3-hydroxybutyryl-CoA epimerase: ELE36_09280.
Step 15: (S)-Hydroxydecanoyl-CoA <=> 3-Oxodecanoyl-CoA. (S)-Hydroxydecanoyl-CoA + NAD+ <=> 3-Oxodecanoyl-CoA + NADH + H+ (R04743, EC 1.1.1.35). Catalysed by 3-hydroxyacyl-CoA dehydrogenase: ELE36_09865, ELE36_19580.
Step 16: 3-Oxodecanoyl-CoA <=> Octanoyl-CoA + Acetyl-CoA. Octanoyl-CoA + Acetyl-CoA <=> CoA + 3-Oxodecanoyl-CoA (R03778, EC 2.3.1.16). Catalysed by acetyl-CoA acyltransferase: ELE36_09860.
Step 17: Octanoyl-CoA => trans-Oct-2-enoyl-CoA. Octanoyl-CoA + FAD <=> trans-Oct-2-enoyl-CoA + FADH2 (R03777, EC 1.3.8.7). Catalysed by acyl-CoA dehydrogenase: ELE36_19575.
Step 18: trans-Oct-2-enoyl-CoA <=> (S)-3-Hydroxyoctanoyl-CoA. (S)-3-Hydroxyoctanoyl-CoA <=> trans-Oct-2-enoyl-CoA + H2O (R04746, EC 4.2.1.17). Catalysed by 3-hydroxyacyl-CoA dehydrogenase / enoyl-CoA hydratase / 3-hydroxybutyryl-CoA epimerase: ELE36_09280.
Step 19: (S)-3-Hydroxyoctanoyl-CoA <=> 3-Oxooctanoyl-CoA. (S)-3-Hydroxyoctanoyl-CoA + NAD+ <=> 3-Oxooctanoyl-CoA + NADH + H+ (R04745, EC 1.1.1.35). Catalysed by 3-hydroxyacyl-CoA dehydrogenase / enoyl-CoA hydratase / 3-hydroxybutyryl-CoA epimerase: ELE36_09280; 3-hydroxyacyl-CoA dehydrogenase: ELE36_09865, ELE36_19580.
Step 20: 3-Oxooctanoyl-CoA <=> Hexanoyl-CoA + Acetyl-CoA. Hexanoyl-CoA + Acetyl-CoA <=> CoA + 3-Oxooctanoyl-CoA (R04747, EC 2.3.1.16). Catalysed by acetyl-CoA acyltransferase: ELE36_09860.
Step 21: Hexanoyl-CoA => trans-Hex-2-enoyl-CoA. Hexanoyl-CoA + FAD <=> trans-Hex-2-enoyl-CoA + FADH2 (R04751, EC 1.3.8.7). Catalysed by acyl-CoA dehydrogenase: ELE36_19575.
Step 22: trans-Hex-2-enoyl-CoA <=> (S)-Hydroxyhexanoyl-CoA. (S)-Hydroxyhexanoyl-CoA <=> trans-Hex-2-enoyl-CoA + H2O (R04749, EC 4.2.1.17). Catalysed by 3-hydroxyacyl-CoA dehydrogenase / enoyl-CoA hydratase / 3-hydroxybutyryl-CoA epimerase: ELE36_09280.
Step 23: (S)-Hydroxyhexanoyl-CoA <=> 3-Oxohexanoyl-CoA. (S)-Hydroxyhexanoyl-CoA + NAD+ <=> 3-Oxohexanoyl-CoA + NADH + H+ (R04748, EC 1.1.1.35). Catalysed by 3-hydroxyacyl-CoA dehydrogenase / enoyl-CoA hydratase / 3-hydroxybutyryl-CoA epimerase: ELE36_09280; 3-hydroxyacyl-CoA dehydrogenase: ELE36_09865, ELE36_19580.
Step 24: 3-Oxohexanoyl-CoA <=> Butanoyl-CoA + Acetyl-CoA. Acetyl-CoA + Butanoyl-CoA <=> CoA + 3-Oxohexanoyl-CoA (R01177, EC 2.3.1.16, 2.3.1.9). Catalysed by acetyl-CoA C-acetyltransferase: ELE36_01295, ELE36_08945, ELE36_19585; acetyl-CoA acyltransferase: ELE36_09860.
Step 25: Butanoyl-CoA => Crotonoyl-CoA. Butanoyl-CoA + FAD <=> FADH2 + Crotonoyl-CoA (R01175, EC 1.3.8.7). Catalysed by acyl-CoA dehydrogenase: ELE36_19575.
Step 26: Crotonoyl-CoA <=> (S)-3-Hydroxybutanoyl-CoA. (S)-3-Hydroxybutanoyl-CoA <=> Crotonoyl-CoA + H2O (R03026, EC 4.2.1.17). Catalysed by 3-hydroxyacyl-CoA dehydrogenase / enoyl-CoA hydratase / 3-hydroxybutyryl-CoA epimerase: ELE36_09280.
Step 27: (S)-3-Hydroxybutanoyl-CoA <=> Acetoacetyl-CoA. (S)-3-Hydroxybutanoyl-CoA + NAD+ <=> Acetoacetyl-CoA + NADH + H+ (R01975, EC 1.1.1.35). Catalysed by 3-hydroxyacyl-CoA dehydrogenase / enoyl-CoA hydratase / 3-hydroxybutyryl-CoA epimerase: ELE36_09280; 3-hydroxyacyl-CoA dehydrogenase: ELE36_09865, ELE36_19580.
Step 28: Acetoacetyl-CoA <=> Acetyl-CoA. 2 Acetyl-CoA <=> CoA + Acetoacetyl-CoA (R00238, EC 2.3.1.16, 2.3.1.9). Catalysed by acetyl-CoA C-acetyltransferase: ELE36_01295, ELE36_08945, ELE36_19585; acetyl-CoA acyltransferase: ELE36_09860.

Further reactions:
Hexadecanoic acid <=> Palmitoyl-CoA. ATP + Hexadecanoic acid + CoA <=> AMP + Palmitoyl-CoA + Diphosphate (R01280, EC 6.2.1.3). Catalysed by long-chain-fatty-acid---CoA ligase: ELE36_09165.
(S)-3-Hydroxybutanoyl-CoA <=> (R)-3-Hydroxybutanoyl-CoA (R03276, EC 5.1.2.3). Catalysed by 3-hydroxyacyl-CoA dehydrogenase / enoyl-CoA hydratase / 3-hydroxybutyryl-CoA epimerase: ELE36_09280.
Glutaryl-CoA => Crotonoyl-CoA. Glutaryl-CoA + FAD <=> FADH2 + Crotonoyl-CoA + CO2 (R02487, EC 1.3.8.6). Catalysed by glutaryl-CoA dehydrogenase: ELE36_13620.
Primary alcohol <=> Aldehyde. Primary alcohol + NAD+ <=> Aldehyde + NADH + H+ (R00623, EC 1.1.1.1). Catalysed by S-(hydroxymethyl)glutathione dehydrogenase / alcohol dehydrogenase: ELE36_15215.
Fatty acid => omega-Hydroxy fatty acid. Fatty acid + Oxygen + 2 Reduced rubredoxin + 2 H+ <=> omega-Hydroxy fatty acid + 2 Oxidized rubredoxin + H2O (R01347, EC 1.14.15.3). Catalysed by alkane 1-monooxygenase: ELE36_04735.
Reduced rubredoxin + Alkane => Primary alcohol + Oxidized rubredoxin. Alkane + 2 Reduced rubredoxin + Oxygen + 2 H+ <=> 2 Oxidized rubredoxin + Primary alcohol + H2O (R02281, EC 1.14.15.3). Catalysed by alkane 1-monooxygenase: ELE36_04735.

This pathway is Fatty acid degradation - Pseudolysobacter antarcticus.
KEGG pathway xbc00071
Class: Metabolism > Lipid metabolism

Modules complete in this genome:
beta-Oxidation, acyl-CoA synthesis (M00086)
beta-Oxidation (M00087)
